Carbohydrate-active enzymes of one genome, by CAZy family (locus or protein name [GenBank protein]).
Glycoside Hydrolases (GH) in 54 proteins; GlycosylTransferases (GT) in 30 proteins; Carbohydrate Esterases (CE) in 3 proteins; Auxiliary Activitys (AA) in 1 proteins; Carbohydrate-Binding Modules (CBM) in 17 proteins

GH1 (4): QUC30_09290 [XUA96502.1]; QUC30_09755 [XUA96590.1]; QUC30_05045 [XUA95695.1]; QUC30_06115 [XUA95901.1]
GH2 (2): QUC30_20570 (EbgA) [XUA94653.1]; QUC30_00985 [XUA94961.1]
GH3 (3): QUC30_06135 [XUA95905.1]; QUC30_05065 [XUA95699.1]; QUC30_09775 [XUA96594.1]
GH8 (1): QUC30_17805 (BcsZ) [XUA94148.1]
GH9 (1): QUC30_14795 [XUA96812.1]
GH13 (5): QUC30_05580 [XUA95799.1]; QUC30_03725 [XUA95447.1]; QUC30_09410 [XUA96523.1]; QUC30_19215 [XUA94399.1]; QUC30_02810 (TreC) [XUA95281.1]
GH16 (2): QUC30_05035 [XUA95693.1]; QUC30_06105 [XUA95899.1]
GH18+CBM5+CBM5 (1): QUC30_04545 [XUA95603.1]
GH20 (2): QUC30_06855 [XUA96040.1]; QUC30_14805 [XUA93617.1]
GH23 (8): QUC30_07000 [XUA96762.1]; QUC30_03050 (MltC) [XUA95323.1]; QUC30_12155 (MltF) [XUA93120.1]; QUC30_04455 [XUA95587.1]; QUC30_05995 [XUA96756.1]; QUC30_02505 [XUA96738.1]; QUC30_19770 [XUA94504.1]; QUC30_11355 [XUA92977.1]
GH23+CBM50+CBM50+CBM50 (1): QUC30_07030 [XUA96070.1]
GH32 (1): QUC30_14015 [XUA93468.1]
GH36 (1): QUC30_08725 [XUA96393.1]
GH42 (1): QUC30_08960 [XUA96438.1]
GH53 (3): QUC30_08955 [XUA96437.1]; QUC30_08970 [XUA96440.1]; QUC30_08920 [XUA96430.1]
GH63 (1): QUC30_14890 (YgjK) [XUA93634.1]
GH73 (1): QUC30_13370 (FlgJ) [XUA93348.1]
GH77 (1): QUC30_17545 (MalQ) [XUA94112.1]
GH84 (1): QUC30_06600 [XUA95990.1]
GH102 (1): QUC30_10840 (MltA) [XUA92886.1]
GH103 (3): QUC30_09970 [XUA96626.1]; QUC30_06915 (MltB) [XUA96051.1]; QUC30_15570 (MltB) [XUA93755.1]
GH108 (1): QUC30_16780 [XUA93969.1]
GHnc (1): QUC30_18110 [XUA94201.1]
GT1 (1): QUC30_04145 [XUA95526.1]
GT2 (4): QUC30_17815 (BcsA) [XUA94150.1]; QUC30_05595 [XUA95802.1]; QUC30_04460 [XUA95588.1]; QUC30_00505 [XUA94871.1]
GT4 (3): QUC30_13595 [XUA93392.1]; QUC30_13585 [XUA93390.1]; QUC30_13580 [XUA93389.1]
GT4+CE4 (1): QUC30_20760 [XUA94682.1]
GT5 (1): QUC30_02985 (GlgA) [XUA95311.1]
GT9 (4): QUC30_08800 [XUA96408.1]; QUC30_00170 [XUA94816.1]; QUC30_00500 [XUA94870.1]; QUC30_00510 (WaaF) [XUA94872.1]
GT19 (1): QUC30_05480 (LpxB) [XUA95780.1]
GT25 (1): QUC30_20750 [XUA94681.1]
GT28 (1): QUC30_02560 (MurG) [XUA95238.1]
GT30 (1): QUC30_00515 (WaaA) [XUA94873.1]
GT32 (1): QUC30_20745 [XUA94680.1]
GT35 (1): QUC30_11255 [XUA92959.1]
GT51 (4): QUC30_15255 [XUA93695.1]; QUC30_07705 (PbpC) [XUA96202.1]; QUC30_09940 (MtgA) [XUA96781.1]; QUC30_03980 (MrcB) [XUA95497.1]
GT104 (1): QUC30_15400 (EarP) [XUA93723.1]
GT119 (2): QUC30_02555 (FtsW) [XUA95237.1]; QUC30_15565 (RodA) [XUA93754.1]
GT121 (1): QUC30_20755 [XUA96855.1]
GTnc (2): QUC30_07790 [XUA96218.1]; QUC30_05585 [XUA95800.1]
CE9 (1): QUC30_06840 (NagA) [XUA96037.1]
CE11 (1): QUC30_02585 (LpxC) [XUA95242.1]
AA10+CBM73 (1): QUC30_17885 (GbpA) [XUA94163.1]
CBM4+GH9 (2): QUC30_05060 [XUA95698.1]; QUC30_06130 [XUA95904.1]
CBM5+GH19 (1): QUC30_10930 [XUA92903.1]
CBM34+GH13 (1): QUC30_00725 (MalZ) [XUA94912.1]
CBM41+CBM48+GH13 (1): QUC30_17780 (PulA) [XUA94143.1]
CBM48+GH13 (2): QUC30_17540 (GlgB) [XUA94111.1]; QUC30_17535 (GlgX) [XUA94110.1]
CBM50 (2): QUC30_20300 [XUA94600.1]; QUC30_04315 [XUA95560.1]
CBM50+CBM50 (1): QUC30_03680 [XUA95440.1]
CBM73+GH18+CBM5 (1): QUC30_16265 [XUA96820.1]
CBMnc (1): QUC30_00135 [XUA94809.1]

This is Aeromonas caviae AECA21.